EMBL GEMs Sphingobacterium paucimobilis HER1398: Alanine and Aspartate Metabolism
Organism: Sphingobacterium paucimobilis HER1398
10 reactions and 14 genes.
The model file names no subsystems; reactions are grouped by the subsystem or pathway that their identifiers have in BiGG, VMH, KEGG or MetaCyc, so a group may be only a fragment of its pathway.

reaction | equation | compartment | EC | gene rule | PMID
ALAR: Alanine racemase | L-Alanine <=> D-Alanine | cytosol | 5.1.1.1 | WP_021070054.1 | -
ALATA_L: L-alanine transaminase | 2-Oxoglutarate + L-Alanine <=> L-Glutamate + Pyruvate | cytosol | 2.6.1.2 | WP_021070125.1 or WP_021070717.1 | -
ASPTA: Aspartate transaminase | 2-Oxoglutarate + L-Aspartate <=> L-Glutamate + Oxaloacetate | cytosol | 2.6.1.1 | WP_021070125.1 or WP_021070717.1 or WP_021071614.1 or WP_037458550.1 | -
ASPTA6: E L-alanine-alpha-keto acid aminotransferase | L-Alanine + Oxaloacetate <=> L-Aspartate + Pyruvate | cytosol | 2.6.1.12 | WP_021068905.1 | -
ASNS1: Asparagine synthase (glutamine-hydrolysing) | L-Aspartate + ATP + L-Glutamine + H2O => AMP + L-Asparagine + L-Glutamate + H+ + Diphosphate | cytosol | 6.3.5.4 | WP_021070516.1 or WP_021070946.1 or WP_021072111.1 | -
ASNN: L-asparaginase | L-Asparagine + H2O => L-Aspartate + Ammonium | cytosol | 3.5.1.38 | WP_021068497.1 or WP_021068669.1 | -
ASNS2: Asparagine synthetase | L-Aspartate + ATP + Ammonium => AMP + L-Asparagine + H+ + Diphosphate | cytosol | 6.3.1.1 | WP_021069970.1 | -
ASPO1: L-aspartate oxidase | L-Aspartate + H2O + O2 => Hydrogen peroxide + Ammonium + Oxaloacetate | cytosol | 1.4.3.2 | WP_021069599.1 | -
ASPT: L-aspartase | L-Aspartate => Fumarate + Ammonium | cytosol | 4.3.1.1 | WP_022829429.1 | -
ASNNpp: L-asparaginase | L-Asparagine + H2O => L-Aspartate + Ammonium | periplasm | 3.5.1.38 | WP_021068497.1 | -